FMN biosynthesis in Formicarius rufipectus

Class: Cofactor biosynthesis. Proteins placed by automatic annotation (unreviewed entries).

Sub-pathway: FMN from riboflavin (ATP route)
Step 1 of 1: riboflavin kinase (EC 2.7.1.26). Genes: Rfk (FORRUF_R12734, A0A7L0NZY7)
  riboflavin + ATP = FMN + ADP + H(+) [RHEA:14357]
